Pantothenate/CoA biosynthesis in Lysinibacillus sphaericus DSM 28

Genome GCF_002982115.1 (Bacilli); 9 of 13 orthologous groups present.

- PanB, Ketopantoate hydroxymethyltransferase (COG0413; EC 2.1.2.11): LS41612_RS15440 (WP_024364247.1, 278 aa)
  (6R)-5,10-methylene-5,6,7,8-tetrahydrofolate + 3-methyl-2-oxobutanoate + H2O = 2-dehydropantoate + (6S)-5,6,7,8-tetrahydrofolate
- PanE, Ketopantoate reductase (COG1893; EC 1.1.1.169): LS41612_RS18435 (WP_024362151.1, 300 aa)
  (R)-pantoate + NADP(+) = 2-dehydropantoate + NADPH + H(+)
- PanD, Aspartate 1-decarboxylase (COG0853; EC 4.1.1.11): LS41612_RS15430 (WP_024364245.1, 127 aa)
  L-aspartate + H(+) = beta-alanine + CO2
- GadA, Aspartate 1-decarboxylase (COG0076; EC 4.1.1.11): LS41612_RS11975 (WP_024361678.1, 486 aa)
  L-aspartate + H(+) = beta-alanine + CO2
- PanC, Pantothenate synthetase (pantoate--beta-alanine ligase, AMP-forming) (COG0414; EC 6.3.2.1): LS41612_RS15435 (WP_024364246.1, 284 aa)
  (R)-pantoate + beta-alanine + ATP = (R)-pantothenate + AMP + diphosphate + H(+)
- PanK, Pantothenate kinase (COG5146; EC 2.7.1.33): LS41612_RS14590 (WP_024363421.1, 278 aa)
  (R)-pantothenate + ATP = (R)-4'-phosphopantothenate + ADP + H(+)
- CoaBC, Phosphopantothenoylcysteine synthetase (COG0452; EC 4.1.1.36;EC 6.3.2.5): LS41612_RS14405 (WP_024363458.1, 224 aa), LS41612_RS18115 (WP_024362089.1, 335 aa)
  N-[(R)-4-phosphopantothenoyl]-L-cysteine + H(+) = (R)-4'-phosphopantetheine + CO2; (R)-4'-phosphopantothenate + L-cysteine + CTP = N-[(R)-4-phosphopantothenoyl]-L-cysteine + CMP + diphosphate + H(+)
- CoaD, Phosphopantetheine adenylyltransferase (COG0669; EC 2.7.7.3): LS41612_RS18475 (WP_024362158.1, 162 aa)
  (R)-4'-phosphopantetheine + ATP + H(+) = 3'-dephospho-CoA + diphosphate
- CoaE, Dephospho-CoA kinase (COG0237; EC 2.7.1.24): LS41612_RS06510 (WP_024363819.1, 197 aa), LS41612_RS11490 (WP_024364161.1, 192 aa)
  3'-dephospho-CoA + ATP = ADP + CoA + H(+)
Not found in this genome: aPPS (COG1701), CoaA (COG1072), PoK (COG1829), CAB4 (COG1019)
